Pathway: Lipopolysaccharide biosynthesis - Solidesulfovibrio sp. DCME
KEGG pathway soli00540
Organism: Solidesulfovibrio sp. DCME (Prokaryotes > Bacteria > Thermodesulfobacteriota > Solidesulfovibrio)
Genes are placed on KEGG's reference pathway by orthology. The organism may not use every step.
Only part of this genome's gene assignments is listed here.
Class: Metabolism > Glycan biosynthesis and metabolism

Lipopolysaccharide (LPS) is the major component of the outer membrane of Gram-negative bacteria consisting of three domains: a hydrophobic anchor called lipid A, a non-repeating core oligosaccharide (OS) and a repetitive glycan polymer called O-antigen or O-polysaccharide (O-PS). The enzymes for the biosynthesis of lipid A are well conserved among Gram-negative bacterial species. The core OS connecting lipid A with O-antigen is divided into inner and outer parts. Five core types, K-12 and R1-R4, are identified in Escherichia coli, with the common inner part composed of Kdo (ketodeoxyoctulosonic acid) and Hep (heptose) residues and the outer part made of various sugar residues. O-antigen is the most variable part used for serotyping of pathogenic Escherichia coli, where about 170 types are known. All three domains are involved in toxicity, pathogenicity, antimicrobial resistance and other activities.

## Reactions
  Lipid A disaccharide => 2,3,2'3'-Tetrakis(3-hydroxytetradecanoyl)-D-glucosaminyl-1,6-beta-D-glucosamine 1,4'-bisphosphate. ATP + Lipid A disaccharide <=> ADP + 2,3,2'3'-Tetrakis(3-hydroxytetradecanoyl)-D-glucosaminyl-1,6-beta-D-glucosamine 1,4'-bisphosphate (R04657, EC 2.7.1.130). Catalysed by tetraacyldisaccharide 4'-kinase: ACP59X_22475.
